Alpha-ribazole biosynthesis in Vibrio viridaestus

Class: Nucleoside biosynthesis. Proteins placed by automatic annotation (unreviewed entries).

Sub-pathway: alpha-ribazole from 5,6-dimethylbenzimidazole
Step 1 of 2: nicotinate-nucleotide--dimethylbenzimidazole phosphoribosyltransferase (EC 2.4.2.21). Genes: cobT (EES38_16265, A0A3N9TCI3), cobT (EES38_00420, A0A3N9TJJ8)
  5,6-dimethylbenzimidazole + nicotinate beta-D-ribonucleotide = alpha-ribazole 5'-phosphate + nicotinate + H(+) [RHEA:11196]
